Heme synthesis in Macaca mulatta
Subsystem of 9544 (GEMsforTrophicLevels), a genome-scale metabolic model of Macaca mulatta. It holds 4 reactions and 2 genes.

1. Protoporphyrinogen Oxidase, Mitochondrial (PPPGOm), EC 1.3.3.4
   3 O2 + 2 protoporphyrinogen IX → 6 H2O + 2 protoporphyrin  (mitochondria)
   Genes: PPOX
   Evidence: PMID 8771201

2. Ferrochelatase, Mitochondrial (FCLTm), EC 4.99.1.1
   Fe2+ + protoporphyrin → 2 H+ + heme  (mitochondria)
   Genes: FECH
   Evidence: PMID 7983009

3. Protoporphyrinogen Oxidase (Aerobic) (PPPGOc)
   1.5 O2 + protoporphyrinogen IX → 3 H2O + protoporphyrin  (cytosol)
   Evidence: PMID 21749716

4. Ferrochelatase, Cytosol (FCLTc)
   Fe2+ + protoporphyrin → 2 H+ + heme  (cytosol)
   Evidence: PMID 21749716